# Glyma.17G089300 targets

Organism: Glycine max
Source: PlantRegMap
Method: promoter motif matches that lie in conserved elements or pass the FunTFBS conservation filter

Targets with a functional binding site (FunTFBS) (188):
Glyma.01G008100, Glyma.01G058900, Glyma.01G173100, Glyma.01G220600, Glyma.01G229300, Glyma.02G007500, Glyma.02G049300, Glyma.02G061700, Glyma.02G121800, Glyma.02G147200, Glyma.02G184100, Glyma.02G204100, Glyma.02G302100, Glyma.03G083800, Glyma.03G146200, Glyma.03G177800, Glyma.03G194800, Glyma.03G206100, Glyma.03G221500, Glyma.03G231300, Glyma.03G254000, Glyma.03G255200, Glyma.04G017000, Glyma.04G027900, Glyma.04G060900,
Glyma.04G070300, Glyma.04G108000, Glyma.04G141200, Glyma.04G152600, Glyma.04G192300, Glyma.04G235800, Glyma.04G238900, Glyma.05G044000, Glyma.05G083000, Glyma.05G107800, Glyma.05G131300, Glyma.05G199800, Glyma.05G200200, Glyma.05G215600, Glyma.05G217600, Glyma.05G232100, Glyma.05G235900, Glyma.05G243800, Glyma.06G080100, Glyma.06G086000, Glyma.06G195800, Glyma.06G258000, Glyma.06G285800, Glyma.07G016200, Glyma.07G019600,
Glyma.07G031300, Glyma.07G032300, Glyma.07G032800, Glyma.07G087800, Glyma.07G110000, Glyma.07G123500, Glyma.07G195200, Glyma.07G204700, Glyma.07G251900, Glyma.07G256900, Glyma.07G258000, Glyma.07G262700, Glyma.08G017400, Glyma.08G025900, Glyma.08G039500, Glyma.08G040500, Glyma.08G049700, Glyma.08G053100, Glyma.08G092100, Glyma.08G131100, Glyma.08G138400, Glyma.08G159600, Glyma.08G162300, Glyma.08G164600, Glyma.08G194900,
Glyma.08G201400, Glyma.08G230400, Glyma.08G332800, Glyma.09G037600, Glyma.09G052000, Glyma.09G063200, Glyma.09G109200, Glyma.09G197700, Glyma.09G203000, Glyma.09G259600, Glyma.09G259900, Glyma.10G001800, Glyma.10G007400, Glyma.10G088500, Glyma.10G106900, Glyma.10G143900, Glyma.10G144500, Glyma.10G168700, Glyma.10G181500, Glyma.10G185000, Glyma.10G198700, Glyma.10G214100, Glyma.10G214200, Glyma.10G243000, Glyma.10G246400,
Glyma.11G045100, Glyma.11G077500, Glyma.11G097400, Glyma.11G186400, Glyma.11G192700, Glyma.11G256600, Glyma.12G083000, Glyma.12G143800, Glyma.12G177200, Glyma.13G051700, Glyma.13G057700, Glyma.13G069200, Glyma.13G076500, Glyma.13G077500, Glyma.13G079700, Glyma.13G120300, Glyma.13G144700, Glyma.13G180700, Glyma.13G214100, Glyma.13G223100, Glyma.13G248900, Glyma.13G279700, Glyma.13G332300, Glyma.13G346500, Glyma.14G010000,
Glyma.14G028800, Glyma.14G046900, Glyma.14G058900, Glyma.14G096900, Glyma.14G156800, Glyma.14G160900, Glyma.14G168400, Glyma.14G179200, Glyma.15G007200, Glyma.15G007600, Glyma.15G025800, Glyma.15G030800, Glyma.15G049900, Glyma.15G053600, Glyma.15G065800, Glyma.15G132500, Glyma.15G142300, Glyma.15G155500, Glyma.15G177200, Glyma.15G194200, Glyma.15G196500, Glyma.15G227100, Glyma.15G251400, Glyma.15G261500, Glyma.15G262500,
Glyma.16G005900, Glyma.16G019400, Glyma.16G052900, Glyma.16G075400, Glyma.16G076200, Glyma.16G114900, Glyma.16G150500, Glyma.16G155300, Glyma.16G179800, Glyma.16G190600, Glyma.16G198400, Glyma.16G220500, Glyma.17G049200, Glyma.17G134700, Glyma.17G243500, Glyma.17G249200, Glyma.17G251000, Glyma.18G043900, Glyma.18G099300, Glyma.18G128200, Glyma.18G194000, Glyma.18G194600, Glyma.18G239800, Glyma.18G245800, Glyma.19G068300,
Glyma.19G121600, Glyma.19G142500, Glyma.19G251400, Glyma.20G038900, Glyma.20G060400, Glyma.20G086000, Glyma.20G109600, Glyma.20G123800, Glyma.20G131500, Glyma.20G156000, Glyma.20G180100, Glyma.20G205400, Glyma.20G245300

Targets with a motif in a conserved element (612):
Glyma.01G009100, Glyma.01G014800, Glyma.01G017300, Glyma.01G017700, Glyma.01G019300, Glyma.01G024100, Glyma.01G049400, Glyma.01G054400, Glyma.01G069500, Glyma.01G078600, Glyma.01G087500, Glyma.01G089800, Glyma.01G096000, Glyma.01G101900, Glyma.01G105700, Glyma.01G119500, Glyma.01G131900, Glyma.01G136400, Glyma.01G143100, Glyma.01G143700, Glyma.01G149400, Glyma.01G165700, Glyma.01G169400, Glyma.01G174600, Glyma.01G183200,
Glyma.01G187600, Glyma.01G189700, Glyma.01G195900, Glyma.01G239200, Glyma.02G001800, Glyma.02G003500, Glyma.02G003600, Glyma.02G009300, Glyma.02G025800, Glyma.02G026900, Glyma.02G041500, Glyma.02G052700, Glyma.02G054800, Glyma.02G067600, Glyma.02G068700, Glyma.02G070600, Glyma.02G072700, Glyma.02G093400, Glyma.02G095800, Glyma.02G096300, Glyma.02G099500, Glyma.02G100700, Glyma.02G101400, Glyma.02G124300, Glyma.02G128700,
Glyma.02G140400, Glyma.02G143100, Glyma.02G144000, Glyma.02G146100, Glyma.02G159700, Glyma.02G167300, Glyma.02G196300, Glyma.02G204900, Glyma.02G215400, Glyma.02G219300, Glyma.02G237000, Glyma.02G239600, Glyma.02G240500, Glyma.02G253000, Glyma.02G285900, Glyma.02G296000, Glyma.03G008100, Glyma.03G009700, Glyma.03G036600, Glyma.03G037700, Glyma.03G052300, Glyma.03G059700, Glyma.03G061400, Glyma.03G061500, Glyma.03G063100,
Glyma.03G064200, Glyma.03G064600, Glyma.03G078400, Glyma.03G079200, Glyma.03G082800, Glyma.03G085700, Glyma.03G135100, Glyma.03G138200, Glyma.03G139700, Glyma.03G143100, Glyma.03G150200, Glyma.03G165600, Glyma.03G170700, Glyma.03G185400, Glyma.03G195100, Glyma.03G195200, Glyma.03G206900, Glyma.03G223800, Glyma.03G224400, Glyma.03G241200, Glyma.03G261100, Glyma.03G262100, Glyma.04G008100, Glyma.04G012900, Glyma.04G033800,
Glyma.04G041700, Glyma.04G078300, Glyma.04G091600, Glyma.04G099900, Glyma.04G120000, Glyma.04G126500, Glyma.04G142500, Glyma.04G150700, Glyma.04G151100, Glyma.04G164600, Glyma.04G178900, Glyma.04G183700, Glyma.04G188500, Glyma.04G194700, Glyma.04G197300, Glyma.04G201900, Glyma.04G207000, Glyma.04G209700, Glyma.04G225000, Glyma.04G237600, Glyma.04G241900, Glyma.04G247800, Glyma.04G252600, Glyma.05G011500, Glyma.05G020200,
Glyma.05G025700, Glyma.05G031400, Glyma.05G031500, Glyma.05G034100, Glyma.05G037800, Glyma.05G053800, Glyma.05G060300, Glyma.05G062800, Glyma.05G074800, Glyma.05G090500, Glyma.05G104800, Glyma.05G107700, Glyma.05G108600, Glyma.05G117000, Glyma.05G135300, Glyma.05G160800, Glyma.05G175900, Glyma.05G180800, Glyma.05G197600, Glyma.05G213900, Glyma.05G219300, Glyma.05G230100, Glyma.05G231000, Glyma.05G241900, Glyma.06G004900,
Glyma.06G005900, Glyma.06G026100, Glyma.06G040900, Glyma.06G051500, Glyma.06G053400, Glyma.06G055200, Glyma.06G073700, Glyma.06G076200, Glyma.06G083400, Glyma.06G086400, Glyma.06G102500, Glyma.06G107900, Glyma.06G109000, Glyma.06G110200, Glyma.06G125800, Glyma.06G147500, Glyma.06G182200, Glyma.06G182900, Glyma.06G212600, Glyma.06G236000, Glyma.06G243000, Glyma.06G252400, Glyma.06G253600, Glyma.06G256800, Glyma.06G267000,
Glyma.06G283800, Glyma.06G311000, Glyma.06G313300, Glyma.07G008400, Glyma.07G020500, Glyma.07G032100, Glyma.07G036500, Glyma.07G049300, Glyma.07G053900, Glyma.07G066800, Glyma.07G076800, Glyma.07G083500, Glyma.07G089300, Glyma.07G104800, Glyma.07G105900, Glyma.07G107300, Glyma.07G131000, Glyma.07G133500, Glyma.07G134000, Glyma.07G136700, Glyma.07G136800, Glyma.07G138700, Glyma.07G138800, Glyma.07G140900, Glyma.07G151100,
Glyma.07G158200, Glyma.07G163900, Glyma.07G168100, Glyma.07G197500, Glyma.07G202100, Glyma.07G207300, Glyma.07G216600, Glyma.07G218000, Glyma.07G223000, Glyma.07G225300, Glyma.07G227100, Glyma.07G233700, Glyma.07G239600, Glyma.07G240700, Glyma.07G261500, Glyma.08G000900, Glyma.08G016400, Glyma.08G025600, Glyma.08G026400, Glyma.08G029500, Glyma.08G036200, Glyma.08G054700, Glyma.08G061700, Glyma.08G069400, Glyma.08G085200,
Glyma.08G091800, Glyma.08G118200, Glyma.08G119800, Glyma.08G148400, Glyma.08G148500, Glyma.08G148900, Glyma.08G158400, Glyma.08G161500, Glyma.08G164300, Glyma.08G173900, Glyma.08G191400, Glyma.08G257600, Glyma.08G271300, Glyma.08G302900, Glyma.08G322300, Glyma.08G330400, Glyma.08G331100, Glyma.08G331500, Glyma.08G335500, Glyma.08G362700, Glyma.09G002000, Glyma.09G002100, Glyma.09G004500, Glyma.09G010600, Glyma.09G013300,
Glyma.09G030500, Glyma.09G032400, Glyma.09G045400, Glyma.09G047300, Glyma.09G052100, Glyma.09G069000, Glyma.09G093700, Glyma.09G094100, Glyma.09G100300, Glyma.09G113500, Glyma.09G114300, Glyma.09G124300, Glyma.09G126400, Glyma.09G148800, Glyma.09G149100, Glyma.09G191200, Glyma.09G191900, Glyma.09G205300, Glyma.09G205600, Glyma.09G207300, Glyma.09G208100, Glyma.09G210900, Glyma.09G211900, Glyma.09G234200, Glyma.09G266300,
Glyma.09G267100, Glyma.09G272500, Glyma.09G272900, Glyma.10G010000, Glyma.10G010700, Glyma.10G029000, Glyma.10G036800, Glyma.10G038800, Glyma.10G053000, Glyma.10G070900, Glyma.10G077800, Glyma.10G078500, Glyma.10G098500, Glyma.10G098600, Glyma.10G103700, Glyma.10G105100, Glyma.10G123100, Glyma.10G125000, Glyma.10G132700, Glyma.10G133400, Glyma.10G159200, Glyma.10G162300, Glyma.10G164100, Glyma.10G165000, Glyma.10G195000,
Glyma.10G205300, Glyma.10G215000, Glyma.10G217300, Glyma.10G229200, Glyma.10G229700, Glyma.10G238700, Glyma.10G241900, Glyma.10G244000, Glyma.10G250300, Glyma.10G257600, Glyma.10G268200, Glyma.10G275000, Glyma.10G282500, Glyma.10G285000, Glyma.10G295600, Glyma.11G000400, Glyma.11G024700, Glyma.11G045700, Glyma.11G045800, Glyma.11G053800, Glyma.11G058700, Glyma.11G060900, Glyma.11G064100, Glyma.11G066700, Glyma.11G071000,
Glyma.11G072900, Glyma.11G075400, Glyma.11G083700, Glyma.11G096900, Glyma.11G098600, Glyma.11G126200, Glyma.11G130000, Glyma.11G140200, Glyma.11G142200, Glyma.11G157400, Glyma.11G172800, Glyma.11G174900, Glyma.11G204200, Glyma.11G212400, Glyma.11G225100, Glyma.11G239600, Glyma.11G244200, Glyma.11G246900, Glyma.11G247100, Glyma.11G249900, Glyma.12G002800, Glyma.12G006300, Glyma.12G006500, Glyma.12G010300, Glyma.12G017200,
Glyma.12G017300, Glyma.12G023000, Glyma.12G038500, Glyma.12G069000, Glyma.12G074300, Glyma.12G089100, Glyma.12G098200, Glyma.12G105100, Glyma.12G110500, Glyma.12G112700, Glyma.12G113900, Glyma.12G129800, Glyma.12G159100, Glyma.12G161700, Glyma.12G170100, Glyma.12G171000, Glyma.12G205800, Glyma.12G207200, Glyma.12G208000, Glyma.12G210400, Glyma.12G219900, Glyma.12G224000, Glyma.12G228800, Glyma.13G009300, Glyma.13G028900,
Glyma.13G048400, Glyma.13G052000, Glyma.13G071400, Glyma.13G101300, Glyma.13G104600, Glyma.13G108500, Glyma.13G109500, Glyma.13G125900, Glyma.13G135200, Glyma.13G151900, Glyma.13G157000, Glyma.13G157200, Glyma.13G159400, Glyma.13G170300, Glyma.13G173000, Glyma.13G182700, Glyma.13G188800, Glyma.13G191000, Glyma.13G194300, Glyma.13G196000, Glyma.13G207100, Glyma.13G215000, Glyma.13G225500, Glyma.13G227300, Glyma.13G228100,
Glyma.13G239600, Glyma.13G244000, Glyma.13G244300, Glyma.13G245800, Glyma.13G253700, Glyma.13G258600, Glyma.13G259100, Glyma.13G270900, Glyma.13G279000, Glyma.13G290600, Glyma.13G290700, Glyma.13G293400, Glyma.13G293800, Glyma.13G309500, Glyma.13G309600, Glyma.13G316600, Glyma.13G327900, Glyma.13G340800, Glyma.13G343500, Glyma.13G355700, Glyma.14G016100, Glyma.14G016300, Glyma.14G020100, Glyma.14G028700, Glyma.14G034800,
Glyma.14G035500, Glyma.14G091200, Glyma.14G102400, Glyma.14G102800, Glyma.14G112300, Glyma.14G115800, Glyma.14G127400, Glyma.14G134000, Glyma.14G136300, Glyma.14G142500, Glyma.14G145700, Glyma.14G148000, Glyma.14G151500, Glyma.14G164700, Glyma.14G166100, Glyma.14G177200, Glyma.14G208500, Glyma.14G210000, Glyma.14G211900, Glyma.14G212400, Glyma.14G224200, Glyma.15G039300, Glyma.15G056600, Glyma.15G064600, Glyma.15G068000,
Glyma.15G078800, Glyma.15G082900, Glyma.15G095800, Glyma.15G103400, Glyma.15G109100, Glyma.15G135600, Glyma.15G144500, Glyma.15G149800, Glyma.15G164000, Glyma.15G169500, Glyma.15G197600, Glyma.15G197700, Glyma.15G203600, Glyma.15G205800, Glyma.15G217300, Glyma.15G223200, Glyma.15G226000, Glyma.15G242800, Glyma.15G244100, Glyma.15G245500, Glyma.15G250800, Glyma.15G258000, Glyma.15G263000, Glyma.15G263800, Glyma.15G268000,
Glyma.15G274000, Glyma.16G002100, Glyma.16G007600, Glyma.16G013500, Glyma.16G015700, Glyma.16G017900, Glyma.16G019500, Glyma.16G022900, Glyma.16G025800, Glyma.16G054500, Glyma.16G084600, Glyma.16G088500, Glyma.16G091300, Glyma.16G106900, Glyma.16G117500, Glyma.16G137900, Glyma.16G152200, Glyma.16G177500, Glyma.16G186900, Glyma.16G189300, Glyma.16G206900, Glyma.17G013700, Glyma.17G034900, Glyma.17G040100, Glyma.17G050200,
Glyma.17G051900, Glyma.17G052500, Glyma.17G054600, Glyma.17G055000, Glyma.17G059400, Glyma.17G064200, Glyma.17G073100, Glyma.17G076400, Glyma.17G083300, Glyma.17G089800, Glyma.17G102200, Glyma.17G109600, Glyma.17G126000, Glyma.17G136200, Glyma.17G136700, Glyma.17G144800, Glyma.17G158300, Glyma.17G161700, Glyma.17G167700, Glyma.17G172000, Glyma.17G178800, Glyma.17G179100, Glyma.17G192800, Glyma.17G198300, Glyma.17G202200,
Glyma.17G210200, Glyma.17G237400, Glyma.17G250300, Glyma.18G005100, Glyma.18G008400, Glyma.18G009000, Glyma.18G012100, Glyma.18G015900, Glyma.18G041900, Glyma.18G044000, Glyma.18G054000, Glyma.18G070500, Glyma.18G089900, Glyma.18G090900, Glyma.18G091600, Glyma.18G096700, Glyma.18G102700, Glyma.18G119700, Glyma.18G133000, Glyma.18G135000, Glyma.18G139700, Glyma.18G165800, Glyma.18G181500, Glyma.18G182800, Glyma.18G183700,
Glyma.18G195900, Glyma.18G198700, Glyma.18G207300, Glyma.18G213100, Glyma.18G214000, Glyma.18G216600, Glyma.18G218000, Glyma.18G219100, Glyma.18G259300, Glyma.18G277900, Glyma.18G282000, Glyma.18G288800, Glyma.19G043400, Glyma.19G054300, Glyma.19G071300, Glyma.19G077700, Glyma.19G083400, Glyma.19G087700, Glyma.19G111900, Glyma.19G122200, Glyma.19G126300, Glyma.19G132300, Glyma.19G132700, Glyma.19G143800, Glyma.19G261000,
Glyma.20G002500, Glyma.20G012400, Glyma.20G014400, Glyma.20G014600, Glyma.20G018700, Glyma.20G026700, Glyma.20G027500, Glyma.20G035300, Glyma.20G043700, Glyma.20G062000, Glyma.20G096000, Glyma.20G111800, Glyma.20G132700, Glyma.20G133500, Glyma.20G148600, Glyma.20G150300, Glyma.20G164000, Glyma.20G165800, Glyma.20G168100, Glyma.20G171600, Glyma.20G181100, Glyma.20G181200, Glyma.20G185900, Glyma.20G208000, Glyma.20G210200,
Glyma.20G211300, Glyma.20G221300, Glyma.20G221600, Glyma.20G224700, Glyma.20G228300, Glyma.20G228800, Glyma.20G237300, Glyma.U017800, Glyma.U025200, Glyma.U029500, Glyma.U039200, Glyma.U044900
